MapMan bin: Protein modification > phosphorylation > TKL protein kinase superfamily > protein kinase (LRR-III)
Species: Solanum tuberosum
Database: MapMan bin assignment (PLAZA 5.0)
Identifier: 18.4.1.3
Parent bin: Protein modification > phosphorylation > TKL protein kinase superfamily

Genes assigned to this bin (37):
- LOC102577803 (pollen receptor-like kinase 4)
- LOC102577930 (pollen receptor-like kinase 2)
- LOC102578620 (probable inactive receptor kinase At1g48480)
- LOC102578944 (pollen receptor-like kinase 3)
- LOC102579114 (probable inactive receptor kinase At5g58300)
- LOC102579589 (probable inactive leucine-rich repeat receptor-like protein kinase At1g66830)
- LOC102581048 (pollen receptor-like kinase 3)
- LOC102582916 (probable leucine-rich repeat receptor-like protein kinase At1g68400)
- LOC102583521 (leucine-rich repeat receptor-like serine/threonine/tyrosine-protein kinase SOBIR1)
- LOC102583930 (probable leucine-rich repeat receptor-like protein kinase At1g68400)
- LOC102585733 (probably inactive leucine-rich repeat receptor-like protein kinase IMK2)
- LOC102587403 (probable inactive receptor kinase At5g67200)
- LOC102587605 (putative kinase-like protein TMKL1)
- LOC102587960 (probable inactive receptor kinase At5g58300)
- LOC102588664 (probable inactive receptor kinase At1g48480)
- LOC102590168 (probable inactive leucine-rich repeat receptor-like protein kinase At1g66830)
- LOC102591591 (probable inactive receptor kinase At5g58300)
- LOC102591730 (probably inactive leucine-rich repeat receptor-like protein kinase IMK2)
- LOC102594475 (probable inactive receptor kinase At5g58300)
- LOC102595768 (probable inactive receptor kinase At5g67200)
- LOC102596578 (pollen receptor-like kinase 4)
- LOC102599280 (leucine-rich repeat receptor-like serine/threonine/tyrosine-protein kinase SOBIR1)
- LOC102599430 (probable LRR receptor-like serine/threonine-protein kinase At4g20940)
- LOC102599670 (probable inactive receptor kinase At4g23740)
- LOC102600893 (probable inactive leucine-rich repeat receptor-like protein kinase At1g66830)
- LOC102601525 (pollen receptor-like kinase 3)
- LOC102602846 (probable leucine-rich repeat receptor-like protein kinase At1g68400)
- LOC102602926 (probable LRR receptor-like serine/threonine-protein kinase At4g20940)
- LOC102602951 (probable inactive receptor kinase At2g26730)
- LOC102603563 (probable LRR receptor-like serine/threonine-protein kinase At4g37250)
- LOC102604920 (pollen receptor-like kinase 1)
- LOC102604948 (probable LRR receptor-like serine/threonine-protein kinase At4g37250)
- LOC102605886 (probably inactive leucine-rich repeat receptor-like protein kinase IMK2)
- PGSC0003DMG400002689
- PGSC0003DMG400009068
- PGSC0003DMG400018840
- PGSC0003DMG400021184
